Protein lipoylation via endogenous pathway in Enterovibrio nigricans DSM 22720

Class: Protein modification. Proteins placed by automatic annotation (unreviewed entries).

Sub-pathway: protein N(6)-(lipoyl)lysine from octanoyl-[acyl-carrier-protein]
Step 1 of 2: lipoyl(octanoyl) transferase (EC 2.3.1.181). Genes: lipB (SAMN02745132_00672, A0A1T4U3F1)
  octanoyl-[ACP] + L-lysyl-[protein] = N(6)-octanoyl-L-lysyl-[protein] + holo-[ACP] + H(+) [RHEA:17665]
Step 2 of 2: lipoyl synthase (EC 2.8.1.8). Genes: lipA (SAMN02745132_00671, A0A1T4U3G5)
  [[Fe-S] cluster scaffold protein carrying a second [4Fe-4S](2+) cluster] + N(6)-octanoyl-L-lysyl-[protein] + 2 oxidized [2Fe-2S]-[ferredoxin] + 2 S-adenosyl-L-methionine + 4 H(+) = [[Fe-S] cluster scaffold protein] + N(6)-[(R)-dihydrolipoyl]-L-lysyl-[protein] + 4 Fe(3+) + 2 hydrogen sulfide + 2 5'-deoxyadenosine + 2 L-methionine + 2 reduced [2Fe-2S]-[ferredoxin] [RHEA:16585]
